Lipid IV(A) biosynthesis in Aureimonas jatrophae

Class: Glycolipid biosynthesis. Proteins placed by automatic annotation (unreviewed entries).

Sub-pathway: lipid IV(A) from (3R)-3-hydroxytetradecanoyl-[acyl-carrier-protein] and UDP-N-acetyl-alpha-D-glucosamine
Step 1 of 6: acyl-[acyl-carrier-protein]--UDP-N-acetylglucosamine O-acyltransferase (EC 2.3.1.129). Genes: lpxA (SAMN05192530_103392, A0A1H0GWW1)
  a (3R)-hydroxyacyl-[ACP] + UDP-N-acetyl-alpha-D-glucosamine = a UDP-3-O-[(3R)-3-hydroxyacyl]-N-acetyl-alpha-D-glucosamine + holo-[ACP] [RHEA:67812]
Step 2 of 6: UDP-3-O-acyl-N-acetylglucosamine deacetylase (EC 3.5.1.108). Genes: lpxC (SAMN05192530_101272, A0A1H0CER8)
  a UDP-3-O-[(3R)-3-hydroxyacyl]-N-acetyl-alpha-D-glucosamine + H2O = a UDP-3-O-[(3R)-3-hydroxyacyl]-alpha-D-glucosamine + acetate [RHEA:67816]
Step 6 of 6: tetraacyldisaccharide 4'-kinase (EC 2.7.1.130). Genes: lpxK (SAMN05192530_101874, A0A1H0DN76)
  a lipid A disaccharide + ATP = a lipid IVA + ADP + H(+) [RHEA:67840]
